Cell wall organisation > hemicellulose > heteromannan > biosynthesis > mannan synthase activities
Miscanthus sinensis, MapMan bin assignment (PLAZA 5.0)

Identifier: 21.2.3.1.1
Parent bin: Cell wall organisation > hemicellulose > heteromannan > biosynthesis
Child terms with annotated genes: Cell wall organisation > hemicellulose > heteromannan > biosynthesis > mannan synthase activities > mannan synthase (CSLA) (14); Cell wall organisation > hemicellulose > heteromannan > biosynthesis > mannan synthase activities > mannan synthase (CSLD) (8)

Cell wall organisation > hemicellulose > heteromannan > biosynthesis > mannan synthase activities > mannan synthase (CSLA) (14):
Misin01G229400, Misin01G468200, Misin02G221500, Misin03G345700, Misin04G129500, Misin04G367200, Misin07G073200, Misin07G302800, Misin08G096300, Misin08G270600, Misin13G113600, Misin18G102600, Misin19G101000, Misin19G190700

Cell wall organisation > hemicellulose > heteromannan > biosynthesis > mannan synthase activities > mannan synthase (CSLD) (8):
- Misin13G083700
- Misin14G120100
- Misin19G010500
- Misin01G263100
- Misin15G131500
- Misin07G328700
- Misin19G142500
- Misin18G022600
